aromatic biogenic amine degradation (bacteria) in Minicystis rosea
Subsystem of Minicystis-rosea (paromita98/RECONSTRUCTION-OF-GENOME-SCALE-METABOLIC-MODEL), a genome-scale metabolic model of Minicystis rosea. It holds 42 reactions and 12 genes.

1. 2,5-dioxopentanoate:NADP+ 5-oxidoreductase, EC 1.2.1.3, 1.1.1.70
   H2O + NADP + 2,5-Dioxopentanoate ⇌ 2 H+ + 2-Oxoglutarate + NADPH  (cytosol)
   Genes: NZ_CP016211_1_13020387_13018873 or NZ_CP016211_1_14442815_14441388 or NZ_CP016211_1_15517313_15515907 or NZ_CP016211_1_2847230_2848525 or NZ_CP016211_1_6107594_6108952 or NZ_CP016211_1_6728941_6727532

2. Acetaldehyde:NAD+ oxidoreductase, EC 1.2.1.3, 1.1.1.70
   H2O + NAD + Acetaldehyde → 2 H+ + NADH + Acetate  (cytosol)
   Genes: NZ_CP016211_1_13020387_13018873 or NZ_CP016211_1_15517313_15515907 or NZ_CP016211_1_2847230_2848525 or NZ_CP016211_1_6107594_6108952 or NZ_CP016211_1_6728941_6727532

3. 3-aminopropanal:NAD+ oxidoreductase, EC 1.2.1.3, 1.1.1.70
   2 H+ + NADH + beta-Alanine ⇌ H2O + NAD + 3-Aminopropanal  (cytosol)
   Genes: NZ_CP016211_1_13020387_13018873 or NZ_CP016211_1_14442815_14441388 or NZ_CP016211_1_15517313_15515907 or NZ_CP016211_1_2847230_2848525 or NZ_CP016211_1_6107594_6108952 or NZ_CP016211_1_6728941_6727532

4. D-Glyceraldehyde:NAD+ oxidoreductase, EC 1.2.1.3, 1.1.1.70
   H2O + NAD + D-Glyceraldehyde → 2 H+ + NADH + Glycerate  (cytosol)
   Genes: NZ_CP016211_1_13020387_13018873 or NZ_CP016211_1_15517313_15515907 or NZ_CP016211_1_2847230_2848525 or NZ_CP016211_1_6107594_6108952 or NZ_CP016211_1_6728941_6727532

5. 4-Aminobutyraldehyde:NAD+ oxidoreductase, EC 1.2.1.3, 1.1.1.70
   H2O + NADP + 4-Aminobutanal → 2 H+ + NADPH + GABA  (cytosol)
   Genes: NZ_CP016211_1_13020387_13018873 or NZ_CP016211_1_15517313_15515907 or NZ_CP016211_1_2847230_2848525 or NZ_CP016211_1_6107594_6108952 or NZ_CP016211_1_6728941_6727532

6. Tryptamine:oxygen oxidoreductase(deaminating)(flavin-containing), EC 1.4.3.4, 1.4.3.9
   H2O + O2 + Tryptamine → H2O2 + NH3 + Indoleacetaldehyde  (cytosol)
   Genes: NZ_CP016211_1_7279936_7278818

7. Indole-3-acetaldehyde:NAD+ oxidoreductase, EC 1.2.1.3, 1.1.1.70
   H2O + NAD + Indoleacetaldehyde ⇌ 2 H+ + NADH + Indoleacetate  (cytosol)
   Genes: NZ_CP016211_1_13020387_13018873 or NZ_CP016211_1_15517313_15515907 or NZ_CP016211_1_2847230_2848525 or NZ_CP016211_1_6107594_6108952 or NZ_CP016211_1_6728941_6727532

8. Tyramine:oxygen oxidoreductase(deaminating)(flavin-containing), EC 1.4.3.4, 1.4.3.9
   H2O + O2 + Tyramine → H2O2 + NH3 + 4-Hydroxyphenylacetaldehyde  (cytosol)
   Genes: NZ_CP016211_1_7279936_7278818

9. 4-Hydroxyphenylacetaldehyde:NAD+ oxidoreductase, EC 1.2.1.29
   H2O + NAD + 4-Hydroxyphenylacetaldehyde ⇌ 2 H+ + NADH + 4-Hydroxyphenylacetate  (cytosol)
   Genes: NZ_CP016211_1_15517313_15515907 or NZ_CP016211_1_2927564_2926212 or NZ_CP016211_1_6107579_6108919 or NZ_CP016211_1_6728953_6727523

10. Aminoacetone:oxygen oxidoreductase(deaminating)(flavin-containing), EC 1.4.3.4, 1.4.3.9
   H2O + O2 + Aminoacetone → H2O2 + NH3 + 2-Oxopropanal  (cytosol)
   Genes: NZ_CP016211_1_7279936_7278818

11. 4-[(1R)-2-Amino-1-hydroxyethyl]-1,2-benzenediol:oxygen oxidoreductase(deaminating)(flavin-containing), EC 1.4.3.4, 1.4.3.9
   H2O + O2 + Arterenol → H2O2 + NH3 + 3,4-Dihydroxymandelaldehyde  (cytosol)
   Genes: NZ_CP016211_1_7279936_7278818

12. 3,4-Dihydroxymandelaldehyde:NAD+ oxidoreductase, EC 1.2.1.3, 1.1.1.70
   H2O + NAD + 3,4-Dihydroxymandelaldehyde ⇌ 2 H+ + NADH + Dihydroxymandelic acid  (cytosol)
   Genes: NZ_CP016211_1_13020387_13018873 or NZ_CP016211_1_15517313_15515907 or NZ_CP016211_1_2847230_2848525 or NZ_CP016211_1_6107594_6108952 or NZ_CP016211_1_6728941_6727532

13. 4-aminobutanal:NAD+ 1-oxidoreductase, EC 1.2.1.3, 1.1.1.70
   H2O + NAD + 4-Aminobutanal → 2 H+ + NADH + GABA  (cytosol)
   Genes: NZ_CP016211_1_13020387_13018873 or NZ_CP016211_1_14442815_14441388 or NZ_CP016211_1_15517313_15515907 or NZ_CP016211_1_2847230_2848525 or NZ_CP016211_1_6107594_6108952 or NZ_CP016211_1_6728941_6727532

14. Phenethylamine:oxygen oxidoreductase (deaminating), EC 1.4.3.4, 1.4.3.9
   H2O + O2 + Phenethylamine → H2O2 + NH3 + alpha-Tolualdehyde  (cytosol)
   Genes: NZ_CP016211_1_7279936_7278818

15. 5-Hydroxytryptamine:oxygen oxidoreductase(deaminating)(flavin-containing), EC 1.4.3.4, 1.4.3.9
   H2O + O2 + Serotonin → H2O2 + NH3 + 5-Hydroxyindoleacetaldehyde  (cytosol)
   Genes: NZ_CP016211_1_7279936_7278818

16. 5-Hydroxyindoleacetaldehyde:NAD+ oxidoreductase, EC 1.2.1.3, 1.1.1.70
   H2O + NAD + 5-Hydroxyindoleacetaldehyde ⇌ 2 H+ + NADH + 5-Hydroxyindoleacetate  (cytosol)
   Genes: NZ_CP016211_1_13020387_13018873 or NZ_CP016211_1_15517313_15515907 or NZ_CP016211_1_2847230_2848525 or NZ_CP016211_1_6107594_6108952 or NZ_CP016211_1_6728941_6727532

17. 4-[(1R)-1-Hydroxy-2-(methylamino)ethyl]-1,2-benzenediol:oxygen oxidoreductase(deaminating)(flavin-containing), EC 1.4.3.4, 1.4.3.9
   H2O + O2 + L-Adrenaline → H2O2 + Methanamine + 3,4-Dihydroxymandelaldehyde  (cytosol)
   Genes: NZ_CP016211_1_7279936_7278818

18. 2-Propyn-1-al:NAD+ oxidoreductase, EC 1.2.1.3, 1.1.1.70
   H2O + NAD + 2-Propyn-1-al ⇌ 2 H+ + NADH + Propynoate  (cytosol)
   Genes: NZ_CP016211_1_13020387_13018873 or NZ_CP016211_1_15517313_15515907 or NZ_CP016211_1_2847230_2848525 or NZ_CP016211_1_6107594_6108952 or NZ_CP016211_1_6728941_6727532

19. D-Glucuronolactone:NAD+ oxidoreductase, EC 1.2.1.3, 1.1.1.70
   2 H2O + NAD + Glucurone → 3 H+ + NADH + D-Glucarate  (cytosol)
   Genes: NZ_CP016211_1_13020387_13018873 or NZ_CP016211_1_15517313_15515907 or NZ_CP016211_1_2847230_2848525 or NZ_CP016211_1_6107594_6108952 or NZ_CP016211_1_6728941_6727532

20. 4-Trimethylammoniobutanal:NAD+ 1-oxidoreductase, EC 1.2.1.3, 1.1.1.70
   H2O + NAD + 4-Trimethylammoniobutanal ⇌ 2 H+ + NADH + gamma-butyrobetaine  (cytosol)
   Genes: NZ_CP016211_1_13020387_13018873 or NZ_CP016211_1_14442815_14441388 or NZ_CP016211_1_15517310_15515874 or NZ_CP016211_1_2847230_2848525 or NZ_CP016211_1_3995196_3993784 or NZ_CP016211_1_6107579_6108919 or NZ_CP016211_1_6728941_6727532

21. (S)-Methylmalonate semialdehyde:NAD+ oxidoreductase, EC 1.2.1.3, 1.1.1.70
   H2O + NAD + 3-Oxo-2-methylpropanoate ⇌ 2 H+ + NADH + Methylmalonate  (cytosol)
   Genes: NZ_CP016211_1_13020387_13018873 or NZ_CP016211_1_15517313_15515907 or NZ_CP016211_1_2847230_2848525 or NZ_CP016211_1_6107594_6108952 or NZ_CP016211_1_6728941_6727532

22. N-Acetylputrescine:oxygen oxidoreductase(deaminating)(flavin-containing), EC 1.4.3.4, 1.4.3.9
   H2O + O2 + N-Acetylputrescine → H2O2 + NH3 + N4-Acetylaminobutanal  (cytosol)
   Genes: NZ_CP016211_1_7279936_7278818

23. N4-Acetylaminobutanal:NAD+ oxidoreductase, EC 1.2.1.3, 1.1.1.70
   H2O + NAD + N4-Acetylaminobutanal ⇌ 2 H+ + NADH + 4-Acetamidobutanoate  (cytosol)
   Genes: NZ_CP016211_1_13020387_13018873 or NZ_CP016211_1_15517313_15515907 or NZ_CP016211_1_2847230_2848525 or NZ_CP016211_1_6107594_6108952 or NZ_CP016211_1_6728941_6727532

24. Imidazole acetaldehyde:NAD+ oxidoreductase, EC 1.2.1.3, 1.1.1.70
   H2O + NAD + Imidazole acetaldehyde ⇌ 2 H+ + NADH + 4-Imidazoleacetate  (cytosol)
   Genes: NZ_CP016211_1_13020387_13018873 or NZ_CP016211_1_15517313_15515907 or NZ_CP016211_1_2847230_2848525 or NZ_CP016211_1_6107594_6108952 or NZ_CP016211_1_6728941_6727532

25. 4-(2-Aminoethyl)-1,2-benzenediol:oxygen oxidoreductase(deaminating)(flavin-containing), EC 1.4.3.4, 1.4.3.9
   H2O + O2 + Dopamine → H2O2 + NH3 + Protocatechuatealdehyde  (cytosol)
   Genes: NZ_CP016211_1_7279936_7278818

26. 3,4-Dihydroxyphenylacetaldehyde:NAD+ oxidoreductase, EC 1.2.1.3, 1.1.1.70
   H2O + NAD + Protocatechuatealdehyde ⇌ 2 H+ + NADH + Homoprotocatechuate  (cytosol)
   Genes: NZ_CP016211_1_13020387_13018873 or NZ_CP016211_1_15517313_15515907 or NZ_CP016211_1_2847230_2848525 or NZ_CP016211_1_6107594_6108952 or NZ_CP016211_1_6728941_6727532

27. 3alpha,7alpha-Dihydroxy-5beta-cholestan-26-al:NAD+ oxidoreductase, EC 1.2.1.3, 1.1.1.70
   H2O + NAD + 3alpha,7alpha-Dihydroxy-5beta-cholestan-26-al ⇌ 2 H+ + NADH + 3alpha,7alpha-Dihydroxy-5beta-cholestanate  (cytosol)
   Genes: NZ_CP016211_1_13020387_13018873 or NZ_CP016211_1_15517313_15515907 or NZ_CP016211_1_2847230_2848525 or NZ_CP016211_1_6107594_6108952 or NZ_CP016211_1_6728941_6727532

28. N-Methylhistamine:oxygen oxidoreductase (deaminating) (copper-containing), EC 1.4.3.4, 1.4.3.9
   H2O + O2 + 3-Methylhistamine → H2O2 + NH3 + Methylimidazoleacetaldehyde  (cytosol)
   Genes: NZ_CP016211_1_7279936_7278818

29. 3-Methoxytyramine:oxygen oxidoreductase (deaminating) (copper-containing), EC 1.4.3.4, 1.4.3.9
   H2O + O2 + 3-Methoxytyramine → H2O2 + NH3 + 3-Methoxy-4-hydroxyphenylacetaldehyde  (cytosol)
   Genes: NZ_CP016211_1_7279936_7278818

30. L-Normetanephrine:oxygen oxidoreductase (deaminating) (copper-containing), EC 1.4.3.4, 1.4.3.9
   H2O + O2 + L-Normetanephrine → H2O2 + NH3 + 3-Methoxy-4-hydroxyphenylglycolaldehyde  (cytosol)
   Genes: NZ_CP016211_1_7279936_7278818

31. 3-Methoxy-4-hydroxyphenylglycolaldehyde:NAD+ oxidoreductase, EC 1.2.1.3, 1.1.1.70
   H2O + NAD + 3-Methoxy-4-hydroxyphenylglycolaldehyde ⇌ 2 H+ + NADH + Vanillylmandelic acid  (cytosol)
   Genes: NZ_CP016211_1_13020387_13018873 or NZ_CP016211_1_15517313_15515907 or NZ_CP016211_1_2847230_2848525 or NZ_CP016211_1_6107594_6108952 or NZ_CP016211_1_6728941_6727532

32. L-Metanephrine:oxygen oxidoreductase (deaminating) (flavin-containing), EC 1.4.3.4, 1.4.3.9
   H2O + O2 + L-Metanephrine → H2O2 + Methanamine + 3-Methoxy-4-hydroxyphenylglycolaldehyde  (cytosol)
   Genes: NZ_CP016211_1_7279936_7278818

33. 3-Hydroxykynurenamine:oxygen oxidoreductase(deaminating)(flavin-containing), EC 1.4.3.4, 1.4.3.9
   O2 + 3-Hydroxykynurenamine → H2O2 + NH3 + Quinoline-4,8-diol  (cytosol)
   Genes: NZ_CP016211_1_7279936_7278818

34. 5-Hydroxykynurenamine:oxygen oxidoreductase(deaminating)(flavin-containing), EC 1.4.3.4, 1.4.3.9
   O2 + 5-Hydroxykynurenamine → H2O2 + NH3 + Quinoline-4,6-diol  (cytosol)
   Genes: NZ_CP016211_1_7279936_7278818

35. Chloroacetaldehyde:NAD+ oxidoreductase, EC 1.2.1.3, 1.1.1.70
   H2O + NAD + 2-Chloroethanal ⇌ 2 H+ + NADH + Chloroacetic acid  (cytosol)
   Genes: NZ_CP016211_1_13020387_13018873 or NZ_CP016211_1_15517313_15515907 or NZ_CP016211_1_2847230_2848525 or NZ_CP016211_1_6107594_6108952 or NZ_CP016211_1_6728941_6727532

36. Aldehyde:NAD+ oxidoreductase, EC 1.2.1.3, 1.1.1.70
   H2O + NAD + Perillaldehyde ⇌ 2 H+ + NADH + Perillic acid  (cytosol)
   Genes: NZ_CP016211_1_13020387_13018873 or NZ_CP016211_1_15517313_15515907 or NZ_CP016211_1_2847230_2848525 or NZ_CP016211_1_6107594_6108952 or NZ_CP016211_1_6728941_6727532

37. 1-octanal dehydrogenase (NAD+), EC 1.2.1.3, 1.1.1.70
   H2O + NAD + octanal ⇌ 2 H+ + NADH + octanoate  (cytosol)
   Genes: NZ_CP016211_1_13020387_13018873 or NZ_CP016211_1_15517313_15515907 or NZ_CP016211_1_2847230_2848525 or NZ_CP016211_1_6107594_6108952 or NZ_CP016211_1_6728941_6727532

38. fatty aldehyde dehydrogenase, EC 1.2.1.3, 1.1.1.70
   H2O + NAD + 1-Octanal ⇌ 2 H+ + NADH + octanoate  (cytosol)
   Genes: NZ_CP016211_1_13020387_13018873 or NZ_CP016211_1_15517313_15515907 or NZ_CP016211_1_2847230_2848525 or NZ_CP016211_1_6107594_6108952 or NZ_CP016211_1_6728941_6727532

39. didemethylcitalopram:oxygen oxidoreductase(deaminating)(flavin-containing), EC 1.4.3.4, 1.4.3.9
   H2O + O2 + Didemethylcitalopram → H2O2 + NH3 + Citalopram aldehyde  (cytosol)
   Genes: NZ_CP016211_1_7279936_7278818

40. Citalopram:oxygen oxidoreductase(deaminating)(flavin-containing), EC 1.4.3.4, 1.4.3.9
   H2O + O2 + Citalopram → H2O2 + Citalopram aldehyde + (CH3)2NH  (cytosol)
   Genes: NZ_CP016211_1_7279936_7278818

41. Demethylcitalopram:oxygen oxidoreductase(deaminating)(flavin-containing), EC 1.4.3.4, 1.4.3.9
   H2O + O2 + Demethylcitalopram → H2O2 + Methanamine + Citalopram aldehyde  (cytosol)
   Genes: NZ_CP016211_1_7279936_7278818

42. 3-Butyn-1-al:NAD+ oxidoreductase, EC 1.2.1.3, 1.1.1.70
   H2O + NAD + 3-Butyn-1-al ⇌ 2 H+ + NADH + 3-Butynoate  (cytosol)
   Genes: NZ_CP016211_1_13020387_13018873 or NZ_CP016211_1_15517313_15515907 or NZ_CP016211_1_2847230_2848525 or NZ_CP016211_1_6107594_6108952 or NZ_CP016211_1_6728941_6727532